Fatty acid beta-oxidation in Atta colombica

Class: Lipid metabolism. Proteins placed by automatic annotation (unreviewed entries).

Member: carnitine O-palmitoyltransferase (EC 2.3.1.21). Genes: ALC53_05333 (A0A195BJC2)
  (R)-carnitine + hexadecanoyl-CoA = O-hexadecanoyl-(R)-carnitine + CoA [RHEA:12661]
Member. Genes: ALC53_04488 (A0A195BLM9)
  (3S)-hydroxyhexadecanoyl-CoA + NAD(+) = 3-oxohexadecanoyl-CoA + NADH + H(+) [RHEA:31159]
  (3S)-hydroxydecanoyl-CoA + NAD(+) = 3-oxodecanoyl-CoA + NADH + H(+) [RHEA:31187]
  (3S)-hydroxyhexadecanoyl-CoA = (2E)-hexadecenoyl-CoA + H2O [RHEA:31163]
Member. Genes: ALC53_06643 (A0A195BEB9), ALC53_03060 (A0A195BPY1)
  4,8-dimethylnonanoyl-CoA + (R)-carnitine = O-4,8-dimethylnonanoyl-(R)-carnitine + CoA [RHEA:44860]
Member. Genes: ALC53_04017 (A0A195BMP4)
  (3E,5Z,8Z,11Z,14Z)-eicosapentaenoyl-CoA = (2E,4E,8Z,11Z,14Z)-eicosapentaenoyl-CoA [RHEA:45224]
  (3E,5Z)-octadienoyl-CoA = (2E,4E)-octadienoyl-CoA [RHEA:45244]
Other members. Genes: ALC53_11897 (A0A195B0A2)
